Organism: Quercus lobata
Source: MapMan bin assignment (PLAZA 5.0)

Genes assigned to this bin (2):
- LOC115986952 (probable glycerol-3-phosphate dehydrogenase [NAD(+)] 1, cytosolic)
- GPDHC1 (6-phosphogluconate dehydrogenase family protein)

MapMan bin: Lipid metabolism > glycerolipid biosynthesis > phosphatidate > endoplasmic reticulum phosphatidate biosynthesis > NAD-dependent glycerol-3-phosphate dehydrogenase
Identifier: 5.2.1.2.1
Parent bin: Lipid metabolism > glycerolipid biosynthesis > phosphatidate > endoplasmic reticulum phosphatidate biosynthesis
